Translation factors in endosymbiont of Rhynchophorus ferrugineus

Genome GCF_004296495.1 (Gammaproteobacteria); 8 of 21 orthologous groups present.

- TufA, Translation elongation factor EF-Tu, a GTPase (COG0050): NARRFE1_RS00725 (WP_148708428.1, 394 aa)
- PrfA, Protein chain release factor RF1 (COG0216): NARRFE1_RS01065 (WP_232513733.1, 367 aa)
- Tsf, Translation elongation factor EF-Ts (COG0264): NARRFE1_RS00590 (WP_148708412.1, 244 aa)
- InfC, Translation initiation factor IF-3 (COG0290): NARRFE1_RS00965 (WP_148708474.1, 169 aa)
- InfA, Translation initiation factor IF-1 (COG0361): NARRFE1_RS00050 (WP_148708324.1, 69 aa)
- FusA, Translation elongation factor EF-G, a GTPase (COG0480): NARRFE1_RS00775 (WP_148708438.1, 705 aa)
- InfB, Translation initiation factor IF-2, a GTPase (COG0532): NARRFE1_RS00165 (WP_148708344.1, 500 aa)
- PrfB, Protein chain release factor PrfB (COG1186): NARRFE1_RS00025 (WP_148708319.1, 336 aa)
Not found in this genome: SUI1 (COG0023), Pth (COG0193), Efp (COG0231), SUI2 (COG1093), GCD2 (COG1184), eRF1 (COG1503), GCD7 (COG1601), TIF6 (COG1976), EFB1 (COG2092), SelB (COG3276), PrfC (COG4108), TEF1 (COG5256), GCD11 (COG5257)
